Organism: Arabidopsis thaliana
Source: MapMan bin assignment (MapMan store resource 532)

Genes assigned to this bin (1):
- SETH1 (phosphatidylinositolglycan synthase family protein)

MapMan bin: Protein modification > lipidation > glycophosphatidylinositol (GPI) anchor addition > GPI pre-assembly > GPI N-acetylglucosamine transferase complex > component PIG-C
Identifier: 18.3.4.1.1.2
Parent bin: Protein modification > lipidation > glycophosphatidylinositol (GPI) anchor addition > GPI pre-assembly > GPI N-acetylglucosamine transferase complex
